Organism: Cardamine hirsuta
Source: MapMan bin assignment (PLAZA 5.0)

Genes assigned to this bin (6):
CARHR054910, CARHR185540, CARHR052560, CARHR009320, CARHR142570, CARHR285620

MapMan bin: Carbohydrate metabolism > oligosaccharide metabolism > galactinol synthase
Identifier: 3.4.1
Parent bin: Carbohydrate metabolism > oligosaccharide metabolism
